5-phospho-alpha-D-ribose 1-diphosphate biosynthesis in Puma concolor

Class: Metabolic intermediate biosynthesis. Proteins placed by automatic annotation (unreviewed entries).

Other members. Genes: PRPS1L1 (A0A6P6ICH6), PRPS1 (A0A6P6INS3)
